AGORA2 Providencia alcalifaciens Dmel2: Nucleotide sugar metabolism
Organism: Providencia alcalifaciens Dmel2
7 reactions and 13 genes.
Reactions are grouped by the subsystem they have in other AGORA2 strains.

1. GTP:alpha-D-glucose-1-phosphate guanylyltransferase
   D-Glucose 1-phosphate + GTP + proton → GDP-glucose + Diphosphate  (cytoplasm)
   Genes: OO9_RS08540 or kdsB [WP_006657816.1]

2. CDP-3,6-dideoxy-D-glucose 2-epimerase
   CDP-3,6-dideoxy-D-glucose ⇌ CDP-3,6-dideoxy-D-mannose  (cytoplasm)
   Genes: OO9_RS10185

3. ADP:glucose-1-phosphate adenylyltransferase
   ADP + D-Glucose 1-phosphate + proton ⇌ ADP alpha-D-glucoside(2-) + hydrogenphosphate  (cytoplasm)
   Genes: WP_006661016.1

4. Glucose-1-Phosphate Thymidylyltransferase, EC 2.7.7.24
   dTTP + D-Glucose 1-phosphate + proton → dTDP-glucose(2-) + Diphosphate  (cytoplasm)
   Genes: OO9_RS10200 or rfbA [WP_006658205.1] or OO9_RS16840 or WP_006663198.1

5. DTDPglucose 4, 6-Dehydratase, EC 4.2.1.46
   dTDP-glucose(2-) → dTDP-4-dehydro-6-deoxy-alpha-D-glucose(2-) + Water  (cytoplasm)
   Genes: OO9_RS10195 or WP_006662357.1

6. ADP:D-ribose-5-phosphate adenylyltransferase
   ADP + proton + alpha-D-Ribose 5-phosphate ⇌ ADPribose + hydrogenphosphate  (cytoplasm)
   Genes: OO9_RS16865

7. ATP:D-ribose-5-phosphate 1-phosphotransferase
   ATP + alpha-D-Ribose 5-phosphate ⇌ ADP + proton + D-Ribose 1,5-bisphosphate  (cytoplasm)
   Genes: CO695_RS14150 [WP_006661676.1] or OO9_RS04905